Organism: Cavia porcellus. Proteins placed by automatic annotation (unreviewed entries).

Other members. Genes: Lipt1 (H0VL38)

Pathway: protein lipoylation via exogenous pathway (protein modification) in Cavia porcellus.
